Organism: Natronoglycomyces albus. Proteins placed by automatic annotation (unreviewed entries).

Sub-pathway: L-leucine from 3-methyl-2-oxobutanoate
Step 1 of 4: 2-isopropylmalate synthase (EC 2.3.3.13). Genes: leuA (JQS30_13835, A0A895XMS0)
  3-methyl-2-oxobutanoate + acetyl-CoA + H2O = (2S)-2-isopropylmalate + CoA + H(+) [RHEA:21524]
Step 2 of 4: 3-isopropylmalate dehydratase (EC 4.2.1.33). Genes: leuC (JQS30_04080, A0A895XSB0), leuD (JQS30_04085, A0A895XUA3)
  (2R,3S)-3-isopropylmalate = (2S)-2-isopropylmalate [RHEA:32287]
Step 4 of 4: branched-chain-amino-acid transaminase (EC 2.6.1.42). Genes: JQS30_08670 (A0A895XDM6)
  L-isoleucine + 2-oxoglutarate = (S)-3-methyl-2-oxopentanoate + L-glutamate [RHEA:24801]
  L-valine + 2-oxoglutarate = 3-methyl-2-oxobutanoate + L-glutamate [RHEA:24813]
  L-leucine + 2-oxoglutarate = 4-methyl-2-oxopentanoate + L-glutamate [RHEA:18321]

Pathway: L-leucine biosynthesis (amino-acid biosynthesis) in Natronoglycomyces albus.
